# Methane metabolism - Candidatus Velamenicoccus archaeovorus
KEGG pathway vai00680
Organism: Candidatus Velamenicoccus archaeovorus (Prokaryotes > Bacteria > Omnitrophota > Velamenicoccus)
Projected from a reference pathway through KEGG orthologs, so not all of it need apply to this organism.
Class: Metabolism > Energy metabolism

Methane is metabolized principally by methanotrophs and methanogens in the global carbon cycle. Methanotrophs consume methane as the only source of carbon, while methanogens produce methane as a metabolic byproduct. Methylotrophs, which are microorganisms that can obtain energy for growth by oxidizing one-carbon compounds, such as methanol and methane, are situated between methanotrophs and methanogens. Methanogens can obtain energy for growth by converting a limited number of substrates to methane under anaerobic conditions. Three types of methanogenic pathways are known: CO2 to methane, methanol to methane, and acetate to methane. Methanogens use 2-mercaptoethanesulfonate (CoM; coenzyme M) as the terminal methyl carrier in methanogenesis and have four enzymes for CoM biosynthesis. Coenzyme B-Coenzyme M heterodisulfide reductase (Hdr), requiring for the final reaction steps of methanogenic pathway, is divided into two types: cytoplasmic HdrABC in most methanogens and membrane-bound HdrED in Methanosarcina species. In methanotrophs and methyltrophs methane is oxidized to form formaldehyde, which is at the diverging point for further oxidation to CO2 for energy source and assimilation for biosynthesis. There are three pathways that convert formaldehyde to C2 or C3 compounds: serine pathway, ribulose monophosphate pathway, and xylulose monophosphate pathway. The first two pathways are found in prokaryotes and the third is found in yeast. As a special case of methylotrophs, various amines can be used as carbon sources in trimethylamine metabolism.

Formaldehyde assimilation, ribulose monophosphate pathway (module M00345, partly present):
1) D-Ribulose 5-phosphate + Formaldehyde => D-arabino-Hex-3-ulose 6-phosphate. Reaction R05338. No gene is listed for this step.
2) D-arabino-Hex-3-ulose 6-phosphate => D-Fructose 6-phosphate. Reaction R05339. No gene is listed for this step.
3) D-Fructose 6-phosphate => D-Fructose 1,6-bisphosphate. ATP + D-Fructose 6-phosphate <=> ADP + D-Fructose 1,6-bisphosphate (R00756, EC 2.7.1.11). Catalysed by 6-phosphofructokinase 1: BU251_00905; ATP-dependent phosphofructokinase / diphosphate-dependent phosphofructokinase: BU251_03785.
4) D-Fructose 1,6-bisphosphate <=> D-Glyceraldehyde 3-phosphate. D-Fructose 1,6-bisphosphate <=> Glycerone phosphate + D-Glyceraldehyde 3-phosphate (R01068, EC 4.1.2.13). Catalysed by fructose-bisphosphate aldolase, class II: BU251_00910.

Further reactions:
Glycine => L-Serine. 5,10-Methylenetetrahydrofolate + Glycine + H2O <=> Tetrahydrofolate + L-Serine (R00945, EC 2.1.2.1). Catalysed by glycine hydroxymethyltransferase: glyA (BU251_07210).
2-Phospho-D-glycerate <=> Phosphoenolpyruvate. 2-Phospho-D-glycerate <=> Phosphoenolpyruvate + H2O (R00658, EC 4.2.1.11). Catalysed by enolase 1/2/3: BU251_07525.
Oxaloacetate => (S)-Malate. (S)-Malate + NAD+ <=> Oxaloacetate + NADH + H+ (R00342, EC 1.1.1.37). Catalysed by malate dehydrogenase: BU251_03260.
Acetate <=> Acetyl phosphate. ATP + Acetate <=> ADP + Acetyl phosphate (R00315, EC 2.7.2.1). Catalysed by acetate kinase: BU251_02105.
Acetyl phosphate <=> Acetyl-CoA. Acetyl-CoA + Orthophosphate <=> CoA + Acetyl phosphate (R00230, EC 2.3.1.8). Catalysed by phosphate acetyltransferase: BU251_02100.
Acetyl-CoA => 5-Methyl-5,6,7,8-tetrahydromethanopterin. Acetyl-CoA + 5,6,7,8-Tetrahydromethanopterin <=> CoA + 5-Methyl-5,6,7,8-tetrahydromethanopterin + CO (R09096). Catalysed by acetyl-CoA decarbonylase/synthase, CODH/ACS complex subunit delta: BU251_04950; acetyl-CoA decarbonylase/synthase, CODH/ACS complex subunit gamma: BU251_04965.
(2R)-3-Sulfolactate => 3-Sulfopyruvate. (2R)-3-Sulfolactate + NAD+ <=> 3-Sulfopyruvate + NADH + H+ (R07136, EC 1.1.1.37). Catalysed by malate dehydrogenase: BU251_03260.
3-Phospho-D-glycerate => 3-Phosphonooxypyruvate. 3-Phospho-D-glycerate + NAD+ <=> 3-Phosphonooxypyruvate + NADH + H+ (R01513, EC 1.1.1.95). Catalysed by D-3-phosphoglycerate dehydrogenase / 2-oxoglutarate reductase: BU251_01095.
CO => Acetyl-CoA. Acetyl-CoA + Tetrahydrosarcinapterin <=> CoA + 5-Methyl-H4SPT + CO (R10219). Catalysed by acetyl-CoA decarbonylase/synthase, CODH/ACS complex subunit delta: BU251_04950; acetyl-CoA decarbonylase/synthase, CODH/ACS complex subunit gamma: BU251_04965.
L-Serine => 5,10-Methylenetetrahydromethanopterin. L-Serine + 5,6,7,8-Tetrahydromethanopterin <=> 5,10-Methylenetetrahydromethanopterin + Glycine + H2O (R09099, EC 2.1.2.1). Catalysed by glycine hydroxymethyltransferase: glyA.
2-Phospho-D-glycerate <=> 3-Phospho-D-glycerate (R01518, EC 5.4.2.12). Catalysed by 2,3-bisphosphoglycerate-independent phosphoglycerate mutase: BU251_06895, BU251_04795.
Acetyl-CoA => Pyruvate. 2 Reduced ferredoxin + Acetyl-CoA + CO2 + 2 H+ <=> 2 Oxidized ferredoxin + Pyruvate + CoA (R01196, EC 1.2.7.1). Catalysed by pyruvate ferredoxin oxidoreductase alpha subunit: porA (BU251_00535); pyruvate ferredoxin oxidoreductase beta subunit: BU251_00540; pyruvate ferredoxin oxidoreductase delta subunit: BU251_00530; pyruvate ferredoxin oxidoreductase gamma subunit: BU251_00525.

Compounds on the reference map, across all species:
CO2; Pyruvate; Acetyl-CoA; Acetate; Oxaloacetate; Glycine; Glyoxylate; Formate; L-Serine; Formaldehyde; Phosphoenolpyruvate; L-Tyrosine; D-Fructose 6-phosphate; Tetrahydrofolate; Glycerone phosphate; D-Glyceraldehyde 3-phosphate; Methanol; 5,10-Methylenetetrahydrofolate; (S)-Malate; Hydroxypyruvate; Glycerone; 3-Phospho-D-glycerate; D-Ribulose 5-phosphate; Methylamine; Acetyl phosphate; D-Xylulose 5-phosphate; CO; D-Glycerate; 2-Oxoadipate; D-Fructose 1,6-bisphosphate; Tyramine; Dimethylamine; Trimethylamine; Sulfoacetaldehyde; 2-Phospho-D-glycerate; Methanofuran; Coenzyme F420; Formylmethanofuran; O-Phospho-L-serine; S-Formylglutathione; N-Methyl-L-glutamate; Reduced coenzyme F420; Trimethylamine N-oxide; 5,6,7,8-Tetrahydromethanopterin; 5-Formyl-5,6,7,8-tetrahydromethanopterin; Methane; 3-Phosphonooxypyruvate; Coenzyme M; 2-(Methylthio)ethanesulfonate; 5,10-Methenyltetrahydromethanopterin; L-Malyl-CoA; 5,10-Methylenetetrahydromethanopterin; 5-Methyl-5,6,7,8-tetrahydromethanopterin; Coenzyme B; 5-Amino-6-(1-D-ribitylamino)uracil; Coenzyme M 7-mercaptoheptanoylthreonine-phosphate heterodisulfide; 3-Sulfopyruvate; D-arabino-Hex-3-ulose 6-phosphate; (2R)-O-Phospho-3-sulfolactate; (2R)-3-Sulfolactate; S-(Hydroxymethyl)glutathione; (R)-(Homo)2-citrate; 2-Oxopimelate; 2-Oxosuberate; 7-Oxoheptanoic acid; 7-Mercaptoheptanoic acid; 7-Mercaptoheptanoylthreonine; (-)-threo-Iso(homo)2-citrate; (R)-(Homo)3-citrate; (-)-threo-Iso(homo)3-citrate; 5-Methyl-H4SPT; Tetrahydrosarcinapterin; Coenzyme F420-3; Coenzyme F420-1; Coenzyme F420-0; 7,8-Didemethyl-8-hydroxy-5-deazariboflavin; (2S)-Lactyl-2-diphospho-5'-guanosine; (2S)-2-Phospholactate; cis-(Homo)2-aconitate; cis-(Homo)3-aconitate; gamma-Glutamyltyramine; (5-Formylfuran-3-yl)methyl phosphate; [5-(Aminomethyl)furan-3-yl]methyl phosphate; [5-(Aminomethyl)furan-3-yl]methyl diphosphate; (4-{4-[2-(gamma-L-Glutamylamino)ethyl]phenoxymethyl}furan-2-yl)methanamine; 5-Amino-5-(4-hydroxybenzyl)-6-(D-ribitylimino)-5,6-dihydrouracil; Dehydro coenzyme F420-0; Enolpyruvoyl-2-diphospho-5'-guanosine

Related pathways:
Glycolysis / Gluconeogenesis; Pentose phosphate pathway; Glycine, serine and threonine metabolism; Lysine biosynthesis; Glyoxylate and dicarboxylate metabolism; Other carbon fixation pathways; Riboflavin metabolism; Folate biosynthesis; Nitrogen metabolism; Sulfur metabolism
